Urate degradation in Sphingomonas hengshuiensis

Class: Purine metabolism. Proteins placed by automatic annotation (unreviewed entries).

Sub-pathway: (S)-allantoin from urate
Step 3 of 3: 2-oxo-4-hydroxy-4-carboxy-5-ureidoimidazoline decarboxylase (EC 4.1.1.97). Genes: TS85_03620 (A0A7U4J6E7)
  5-hydroxy-2-oxo-4-ureido-2,5-dihydro-1H-imidazole-5-carboxylate + H(+) = (S)-allantoin + CO2 [RHEA:26301]
